Malonyl-CoA biosynthesis in Candidatus Avelusimicrobium gallicola

Class: Lipid metabolism. Proteins placed by automatic annotation (unreviewed entries).

Other members. Genes: B5F75_05815 (A0A1Y4DAQ4)
